# Aminoacyl-tRNA biosynthesis - Candidatus Methanomassiliicoccus intestinalis Issoire-Mx1
KEGG pathway mer00970
Organism: Candidatus Methanomassiliicoccus intestinalis Issoire-Mx1 (Prokaryotes > Archaea > Thermoplasmatota > Methanomassiliicoccus)
Projected from a reference pathway through KEGG orthologs, so not all of it need apply to this organism.
Class: Genetic Information Processing > Translation

[Reactions]
L-Tyrosine => L-Tyrosyl-tRNA(Tyr). ATP + L-Tyrosine + tRNA(Tyr) <=> AMP + Diphosphate + L-Tyrosyl-tRNA(Tyr) (R02918, EC 6.1.1.1). Catalysed by tyrosyl-tRNA synthetase: MMINT_04220.
L-Alanine => L-Alanyl-tRNA. ATP + L-Alanine + tRNA(Ala) <=> AMP + Diphosphate + L-Alanyl-tRNA (R03038, EC 6.1.1.7). Catalysed by alanyl-tRNA synthetase: MMINT_07500, MMINT_03860.
L-Arginine => L-Arginyl-tRNA(Arg). ATP + L-Arginine + tRNA(Arg) <=> AMP + Diphosphate + L-Arginyl-tRNA(Arg) (R03646, EC 6.1.1.19). Catalysed by arginyl-tRNA synthetase: MMINT_02880.
L-Aspartate => L-Aspartyl-tRNA(Asn). ATP + L-Aspartate + tRNA(Asn) <=> AMP + Diphosphate + L-Aspartyl-tRNA(Asn) (R03647, EC 6.1.1.23). Catalysed by nondiscriminating aspartyl-tRNA synthetase: aspC (MMINT_11970).
L-Asparaginyl-tRNA(Asn) => L-Aspartyl-tRNA(Asn). L-Asparaginyl-tRNA(Asn) + L-Glutamate + Orthophosphate + ADP <=> L-Aspartyl-tRNA(Asn) + L-Glutamine + ATP + H2O (R04212, EC 6.3.5.6). Catalysed by aspartyl-tRNA(Asn)/glutamyl-tRNA(Gln) amidotransferase subunit A: gatA (MMINT_03940); aspartyl-tRNA(Asn)/glutamyl-tRNA(Gln) amidotransferase subunit B: gatB (MMINT_03930); aspartyl-tRNA(Asn)/glutamyl-tRNA(Gln) amidotransferase subunit C: MMINT_03950.
L-Cysteine => L-Cysteinyl-tRNA(Cys). ATP + L-Cysteine + tRNA(Cys) <=> AMP + Diphosphate + L-Cysteinyl-tRNA(Cys) (R03650, EC 6.1.1.16). Catalysed by cysteinyl-tRNA synthetase: MMINT_08720.
Glutaminyl-tRNA => L-Glutamyl-tRNA(Gln). Glutaminyl-tRNA + L-Glutamate + Orthophosphate + ADP <=> L-Glutamyl-tRNA(Gln) + L-Glutamine + ATP + H2O (R03905, EC 6.3.5.7). Catalysed by aspartyl-tRNA(Asn)/glutamyl-tRNA(Gln) amidotransferase subunit A: gatA; aspartyl-tRNA(Asn)/glutamyl-tRNA(Gln) amidotransferase subunit B: gatB; aspartyl-tRNA(Asn)/glutamyl-tRNA(Gln) amidotransferase subunit C: MMINT_03950; glutamyl-tRNA(Gln) amidotransferase subunit E: MMINT_19490; glutamyl-tRNA(Gln) amidotransferase subunit D: MMINT_19500.
Glycine => Glycyl-tRNA(Gly). ATP + Glycine + tRNA(Gly) <=> AMP + Diphosphate + Glycyl-tRNA(Gly) (R03654, EC 6.1.1.14). Catalysed by glycyl-tRNA synthetase: MMINT_10460.
L-Histidine => L-Histidyl-tRNA(His). ATP + L-Histidine + tRNA(His) <=> AMP + Diphosphate + L-Histidyl-tRNA(His) (R03655, EC 6.1.1.21). Catalysed by histidyl-tRNA synthetase: hisS (MMINT_14210).
L-Isoleucine => L-Isoleucyl-tRNA(Ile). ATP + L-Isoleucine + tRNA(Ile) <=> AMP + Diphosphate + L-Isoleucyl-tRNA(Ile) (R03656, EC 6.1.1.5). Catalysed by isoleucyl-tRNA synthetase: ileS (MMINT_12950).
L-Leucine => L-Leucyl-tRNA. ATP + L-Leucine + tRNA(Leu) <=> AMP + Diphosphate + L-Leucyl-tRNA (R03657, EC 6.1.1.4). Catalysed by leucyl-tRNA synthetase: leuS (MMINT_11470).
L-Lysine => L-Lysyl-tRNA. ATP + L-Lysine + tRNA(Lys) <=> AMP + Diphosphate + L-Lysyl-tRNA (R03658, EC 6.1.1.6). Catalysed by lysyl-tRNA synthetase, class I: lysK (MMINT_13120).
L-Methionine => L-Methionyl-tRNA. ATP + L-Methionine + tRNA(Met) <=> AMP + Diphosphate + L-Methionyl-tRNA (R03659, EC 6.1.1.10). Catalysed by methionyl-tRNA synthetase: MMINT_07840.
L-Phenylalanine => L-Phenylalanyl-tRNA(Phe). ATP + L-Phenylalanine + tRNA(Phe) <=> AMP + Diphosphate + L-Phenylalanyl-tRNA(Phe) (R03660, EC 6.1.1.20). Catalysed by phenylalanyl-tRNA synthetase alpha chain: pheS (MMINT_16560); phenylalanyl-tRNA synthetase beta chain: pheT (MMINT_11060).
L-Proline => L-Prolyl-tRNA(Pro). ATP + L-Proline + tRNA(Pro) <=> AMP + Diphosphate + L-Prolyl-tRNA(Pro) (R03661, EC 6.1.1.15). Catalysed by prolyl-tRNA synthetase: MMINT_18530.
L-Serine => L-Seryl-tRNA(Ser). ATP + L-Serine + tRNA(Ser) <=> AMP + Diphosphate + L-Seryl-tRNA(Ser) (R03662, EC 6.1.1.11). Catalysed by seryl-tRNA synthetase: MMINT_13210.
L-Threonine => L-Threonyl-tRNA(Thr). ATP + L-Threonine + tRNA(Thr) <=> AMP + Diphosphate + L-Threonyl-tRNA(Thr) (R03663, EC 6.1.1.3). Catalysed by threonyl-tRNA synthetase: MMINT_13620.
L-Tryptophan => L-Tryptophanyl-tRNA(Trp). ATP + L-Tryptophan + tRNA(Trp) <=> AMP + Diphosphate + L-Tryptophanyl-tRNA(Trp) (R03664, EC 6.1.1.2). Catalysed by tryptophanyl-tRNA synthetase: MMINT_16570.
L-Valine => L-Valyl-tRNA(Val). ATP + L-Valine + tRNA(Val) <=> AMP + Diphosphate + L-Valyl-tRNA(Val) (R03665, EC 6.1.1.9). Catalysed by valyl-tRNA synthetase: valS (MMINT_10420).
L-Aspartate => L-Aspartyl-tRNA(Asp). tRNA(Asp) + L-Aspartate + ATP <=> L-Aspartyl-tRNA(Asp) + Diphosphate + AMP (R05577, EC 6.1.1.12, 6.1.1.23). Catalysed by aspartyl-tRNA synthetase: aspS (MMINT_03880); nondiscriminating aspartyl-tRNA synthetase: aspC.
L-Glutamate => L-Glutamyl-tRNA(Glu). tRNA(Glu) + L-Glutamate + ATP <=> L-Glutamyl-tRNA(Glu) + Diphosphate + AMP (R05578, EC 6.1.1.17). Catalysed by glutamyl-tRNA synthetase: gltX (MMINT_12410).
L-Serine => L-Seryl-tRNA(Sec). ATP + L-Serine + tRNA(Sec) <=> AMP + Diphosphate + L-Seryl-tRNA(Sec) (R08218, EC 6.1.1.11). Catalysed by seryl-tRNA synthetase: MMINT_13210.

[Other genes on the map]
MMINT_03360: tRNA-Ala [K14218]
MMINT_14640: tRNA-Ala [K14218]
MMINT_01400: tRNA-Arg [K14219]
MMINT_03500: tRNA-Arg [K14219]
MMINT_01270: tRNA-Arg [K14219]
MMINT_07780: tRNA-Arg [K14219]
MMINT_17890: tRNA-Asn [K14220]
MMINT_13080: tRNA-Asp [K14221]
MMINT_08700: tRNA-Cys [K14222]
MMINT_02960: tRNA-Gln [K14223]
MMINT_14800: tRNA-Gln [K14223]
MMINT_14870: tRNA-Glu [K14224]
MMINT_13700: tRNA-Glu [K14224]
MMINT_10350: tRNA-Gly [K14225]
MMINT_16360: tRNA-Gly [K14225]
MMINT_05330: tRNA-Gly [K14225]
MMINT_03510: tRNA-His [K14226]
MMINT_06520: tRNA-Leu [K14228]
MMINT_08770: tRNA-Leu [K14228]
MMINT_18180: tRNA-Lys [K14229]
MMINT_04110: tRNA-Met [K14230]
MMINT_00870: tRNA-Phe [K14231]
MMINT_16640: tRNA-Pro [K14232]
MMINT_15380: tRNA-Pro [K14232]
MMINT_11050: tRNA-Ser [K14233]
MMINT_04990: tRNA-Ser [K14233]
MMINT_11620: tRNA-Ser [K14233]
MMINT_01000: tRNA-Thr [K14234]
MMINT_07760: tRNA-Thr [K14234]
MMINT_18900: tRNA-Thr [K14234]
MMINT_07160: tRNA-Arg [K14235]
MMINT_05690: tRNA-Tyr [K14236]
MMINT_00840: tRNA-Val [K14237]
MMINT_02780: tRNA-Val [K14237]
MMINT_17170: tRNA-Val [K14237]
MMINT_08935: tRNA-Pyl [K14239]
